# Integrated stress response (ISR) signaling pathway - Xanthobacter versatilis
KEGG pathway xau04156
Organism: Xanthobacter versatilis (Prokaryotes > Bacteria > Alphaproteobacteria > Xanthobacter)
Projected from a reference pathway through KEGG orthologs, so not all of it need apply to this organism.
Class: Cellular Processes > Cell growth and death

[Genes]
* Xaut_R0003: tRNA-Met [K14230]
* Xaut_R0039: tRNA-Met [K14230]
* Xaut_R0058: tRNA-Met [K14230]
* Xaut_0350: chaperone protein DnaK [K04043]
* Xaut_1166: chaperonin GroEL [K04077; EC 5.6.1.7]
* Xaut_4264: chaperonin GroEL [K04077; EC 5.6.1.7]
* Xaut_0017: ChaC family protein [K07232; EC 4.3.2.7]
* Xaut_2443: ChaC family protein [K07232; EC 4.3.2.7]
